Clusters of the STRING functional association network
Organism: Tsukamurella tyrosinosolvens
Each line gives the genes, then the name.

SEB69013.1, SEB69043.1, SEB69084.1, SEB69114.1, SEC16760.1, SEC16817.1, clpS, SEC16898.1, SEC16931.1, SEC16988.1, CysM, SEC17065.1, SEC17111.1, rph, SEC17188.1, SEC17235.1, SEC17273.1, SEC92479.1, SEC92817.1 -> Mixed, incl. Cysteine biosynthetic process, and Pyridine nucleotide biosynthetic process
SEC16760.1, SEC16817.1, clpS, SEC16898.1, SEC16931.1, SEC16988.1, CysM, SEC17065.1, rph, SEC17188.1, SEC17235.1, SEC17273.1 -> Mixed, incl. Cysteine biosynthetic process, and Pyridine nucleotide biosynthetic process
clpS, SEC16898.1, SEC16931.1, SEC16988.1, CysM, SEC17065.1 -> Cysteine biosynthetic process, and Rhomboid family
SEB67109.1, SEB78559.1, SEB78622.1, tilS, SEB78766.1, SEC16325.1, SEC16366.1, SEC16403.1, SEC16449.1, SEC16481.1, SEC16525.1, SEC16569.1, SEC16609.1, SEC16649.1, apt, SEC50286.1, SEC50320.1, SEC50361.1, SEC50440.1, SEC50482.1, SEC50519.1, SEC50560.1, SEC50592.1, SEC50637.1, SEC50683.1, SEC54878.1, SEC56182.1, gmk, SED06405.1, SED26598.1, SED27112.1, SED27203.1, add, SED27480.1, SED27508.1, SED27991.1 -> Mixed, incl. Purine metabolism, and Serine-type exopeptidase activity
SEC16325.1, SEC16366.1, SEC16403.1, SEC16449.1, SEC16481.1, SEC16525.1, SEC16569.1, SEC16609.1, SEC16649.1, SEC50286.1, SEC50320.1, SEC50361.1, SEC50440.1, SEC50482.1, SEC50519.1, SEC50560.1, SEC50592.1, SEC50637.1, SEC50683.1, SED26598.1 -> Mixed, incl. Purine nucleobase metabolic process, and Aldehyde oxidase/xanthine dehydrogenase
SEC16325.1, SEC16366.1, SEC16403.1, SEC16449.1, SEC16481.1, SEC16525.1, SEC16569.1, SEC16609.1, SEC16649.1, SEC50286.1, SEC50320.1, SEC50361.1, SED26598.1 -> Mixed, incl. Purine nucleobase metabolic process, and Asp/Glu/hydantoin racemase
SEC16449.1, SEC16481.1, SEC16525.1, SEC16569.1, SEC16609.1, SEC16649.1 -> Mixed, incl. Purine metabolism, and MTH1187/YkoF-like
SEC50440.1, SEC50482.1, SEC50519.1, SEC50560.1, SEC50592.1, SEC50637.1 -> Mixed, incl. Aldehyde oxidase/xanthine dehydrogenase, and Purine nucleobase catabolic process
SEB67109.1, SEB78559.1, SEB78622.1, tilS, SEB78766.1, apt, SEC54878.1, SEC56182.1, gmk, SED06405.1, SED27112.1, SED27203.1, add, SED27480.1, SED27508.1, SED27991.1 -> Mixed, incl. Nucleoside metabolic process, and Serine-type exopeptidase activity
SEB67109.1, apt, SEC54878.1, SEC56182.1, gmk, SED06405.1, SED27112.1, SED27203.1, add, SED27480.1, SED27508.1 -> Mixed, incl. Nucleoside metabolic process, and UMP salvage
apt, SEC54878.1, SEC56182.1, gmk, SED06405.1, add -> Mixed, incl. AMP salvage, and GMP metabolic process
SEB67109.1, SED27112.1, SED27203.1, SED27480.1, SED27508.1 -> Nucleoside metabolic process
SEB78559.1, SEB78622.1, tilS, SEB78766.1, SED27991.1 -> Serine-type exopeptidase activity, and Zincin-like metallopeptidase
SEB76483.1, SEB76517.1, SEB76550.1, SEB76589.1, SEB76621.1, SED02830.1, SED02887.1, SED02945.1, SED02999.1, SED03055.1, SED03117.1, SED03179.1, SED03240.1, lspA, SED03349.1 -> Mixed, incl. DedA family, and ABC transporter transmembrane region
SED02830.1, SED02887.1, SED02945.1, SED02999.1, SED03055.1, SED03117.1, SED03179.1, SED03240.1, lspA, SED03349.1 -> Mixed, incl. ABC transporter transmembrane region, and Aspartyl protease
SED02830.1, SED02887.1, SED02945.1, SED02999.1, SED03055.1 -> ABC transporter transmembrane region, and Steroid hydroxylase activity
rpsD, rpmJ, rplO, rpmD, rplX, rpsQ, rpmC, rpsS -> Ribosomal subunit, and Ribosomal protein L2, domain 2
SED03117.1, SED03179.1, SED03240.1, lspA, SED03349.1 -> Mixed, incl. Aspartyl protease, and rRNA pseudouridine synthesis
SEB76483.1, SEB76517.1, SEB76550.1, SEB76589.1, SEB76621.1 -> DedA family, and Zinc finger, UBP-type
SEB63933.1, SEB63972.1, SEB64007.1, SEB64041.1, SEB81412.1, SEB82884.1, SEB91885.1, SEC01720.1, SEC01788.1, nuoN, SEC01933.1, SEC02001.1, nuoK, SEC02149.1, nuoI, nuoH, SEC02374.1, SEC02436.1, SEC02513.1, nuoD, nuoC, nuoB, nuoA, SEC02835.1, SEC02891.1, SEC03036.1, SEC03110.1, SEC03204.1, SEC03279.1, SEC03341.1, SEC05510.1, SEC05547.1, SEC05587.1, SEC05616.1, SEC06378.1, SEC22539.1, SEC22584.1, SEC23900.1, SEC34561.1, SEC37515.1, ctaB, SED05973.1, SED06045.1, SED06087.1, SED06175.1, SED06216.1, SED18230.1, SED29292.1, SED43195.1, SED43228.1, SED43268.1, SED43309.1, SED43350.1, SED43375.1, SED43417.1, SED43457.1, SED43757.1 -> Mixed, incl. Oxidoreduction-driven active transmembrane transporter activity, and Oxidative phosphorylation
SEB81412.1, SEB82884.1, SEB91885.1, SEC01720.1, SEC01788.1, nuoN, SEC01933.1, SEC02001.1, nuoK, SEC02149.1, nuoI, nuoH, SEC02374.1, SEC02436.1, SEC02513.1, nuoD, nuoC, nuoB, nuoA, SEC02835.1, SEC02891.1, SEC03036.1, SEC03110.1, SEC03204.1, SEC03279.1, SEC03341.1, SEC06378.1, SEC22539.1, SEC22584.1, SEC23900.1, SEC34561.1, SEC37515.1, ctaB, SED05973.1, SED06045.1, SED06087.1, SED06175.1, SED06216.1, SED18230.1, SED29292.1, SED43195.1, SED43228.1, SED43268.1, SED43309.1, SED43350.1, SED43375.1, SED43417.1, SED43457.1, SED43757.1 -> Mixed, incl. Oxidoreduction-driven active transmembrane transporter activity, and Quinone binding
SEB81412.1, SEB82884.1, SEB91885.1, SEC01720.1, SEC01788.1, nuoN, SEC01933.1, SEC02001.1, nuoK, SEC02149.1, nuoI, nuoH, SEC02374.1, SEC02436.1, SEC02513.1, nuoD, nuoC, nuoB, nuoA, SEC02835.1, SEC02891.1, SEC03036.1, SEC03110.1, SEC03204.1, SEC03279.1, SEC03341.1, SEC06378.1, SEC22539.1, SEC22584.1, SEC23900.1, SEC34561.1, SEC37515.1, ctaB, SED05973.1, SED06045.1, SED06087.1, SED06175.1, SED06216.1, SED18230.1, SED29292.1, SED43757.1 -> Mixed, incl. Oxidoreduction-driven active transmembrane transporter activity, and Quinone binding
SEB81412.1, SEB82884.1, SEB91885.1, SEC01720.1, SEC01788.1, nuoN, SEC01933.1, SEC02001.1, nuoK, SEC02149.1, nuoI, nuoH, SEC02374.1, SEC02436.1, SEC02513.1, nuoD, nuoC, nuoB, nuoA, SEC02835.1, SEC06378.1, SEC22539.1, SEC22584.1, SEC23900.1, SEC34561.1, SEC37515.1, ctaB, SED05973.1, SED06045.1, SED06087.1, SED06175.1, SED06216.1, SED18230.1, SED29292.1, SED43757.1 -> Mixed, incl. Oxidoreduction-driven active transmembrane transporter activity, and Quinone
SEC01720.1, SEC01788.1, nuoN, SEC01933.1, SEC02001.1, nuoK, SEC02149.1, nuoI, nuoH, SEC02374.1, SEC02436.1, SEC02513.1, nuoD, nuoC, nuoB, nuoA, SEC02835.1, SEC23900.1, SEC37515.1 -> Quinone, and NADH dehydrogenase complex
nuoN, SEC01933.1, SEC02001.1, nuoK, SEC02149.1, nuoI, nuoH, SEC02374.1, SEC02436.1, SEC02513.1, nuoD, nuoC, nuoB, nuoA -> Quinone, and NADH dehydrogenase complex
SEC01933.1, SEC02374.1, SEC02436.1, SEC02513.1, nuoD, nuoC, nuoB, nuoA -> NADH dehydrogenase complex, and Quinone
nuoN, SEC02001.1, nuoK, SEC02149.1, nuoI, nuoH -> Quinone
SEB81412.1, SEB82884.1, SEB91885.1, SEC34561.1, ctaB, SED05973.1, SED06045.1, SED06087.1, SED06175.1, SED06216.1, SED18230.1, SED43757.1 -> Mixed, incl. Cytochrome-c oxidase activity, and Respirasome
SED05973.1, SED06045.1, SED06087.1, SED06175.1, SED18230.1 -> Cytochrome-c oxidase activity, and Rieske iron-sulphur protein
SEC03036.1, SEC03110.1, SEC03204.1, SEC03279.1, SEC03341.1 -> Mixed, incl. Ppx/GppA phosphatase, and Domain of unknown function DUF418
SED43268.1, SED43350.1, SED43375.1, SED43417.1, SED43457.1 -> Proton-conducting membrane transporter, and Solute:proton antiporter activity
SEC18124.1, SED37008.1, SED37050.1, SED37081.1, SED37119.1, SED37158.1, SED37198.1, SED37239.1, SED37282.1, SED37321.1, SED37364.1 -> Mixed, incl. Cytochrome complex, and Type 1 protein exporter
SED37008.1, SED37050.1, SED37081.1, SED37119.1, SED37158.1 -> Cytochrome complex, and Oligopeptide transport
SED37198.1, SED37239.1, SED37282.1, SED37321.1, SED37364.1 -> Mixed, incl. Molybdenum ion binding, and Aminotransferase class IV
rpmA, rpsP, rplS, rpsO, rpsI, rplM, rplQ, rplD -> Structural constituent of ribosome
SEC87134.1, SEC87177.1, SEC87215.1, SEC87242.1, SEC87284.1, SED07952.1, SED07988.1, SED08033.1, SED08062.1, SED17940.1, SED17968.1, SED17994.1, SED18028.1, SED18099.1, SED18132.1, tadA, SED62362.1 -> Mostly uncharacterized, incl. Protein tyrosine phosphatase activity, and MafB19-like deaminase
SEC87134.1, SEC87177.1, SEC87215.1, SEC87242.1, SEC87284.1, SED07952.1, SED07988.1, SED08033.1, SED08062.1, tadA, SED62362.1 -> Mixed, incl. Protein tyrosine phosphatase activity, and MafB19-like deaminase
SEC87134.1, SED07952.1, SED07988.1, SED08033.1, SED08062.1 -> Protein tyrosine phosphatase activity, and RNA-DNA hybrid ribonuclease activity
SED17940.1, SED17968.1, SED17994.1, SED18028.1, SED18099.1, SED18132.1 -> Mixed, incl. ubiE/COQ5 methyltransferase family, and Acyl-coenzyme A diphosphatase NUDT19
pdxH, SEC34366.1, SEC39021.1, SEC45516.1, SEC45572.1, SEC45612.1, SEC45694.1, SEC45731.1, SEC45772.1, SEC45811.1, SEC45852.1, SEC45890.1, SEC45970.1, pdxS, SEC46123.1, pdxT, SEC46249.1, SEC46288.1, SEC46447.1, SEC86679.1, SEC91593.1, SEC94841.1, SED42916.1, SED42953.1, SED42982.1, SED43049.1, psd, SED43121.1 -> Mixed, incl. Glycerophospholipid metabolism, and Aldehyde biosynthetic process
